Organism: Glycine max
Source: MapMan bin assignment (MapMan store resource 533)

Component VPS22 (2):
- LOC100781799 (vacuolar protein sorting-associated protein 22 homolog 1)
- LOC100796153 (vacuolar protein sorting-associated protein 22 homolog 1)

Component VPS25 (2):
LOC100803388, LOC100798066

Component VPS36 (2):
LOC100783044 glyma.15g221000

MapMan bin: Vesicle trafficking > endocytic trafficking > ESCRT-mediated sorting > ESCRT-II complex
Identifier: 22.3.1.2
Parent bin: Vesicle trafficking > endocytic trafficking > ESCRT-mediated sorting
Child terms with annotated genes: Vesicle trafficking > endocytic trafficking > ESCRT-mediated sorting > ESCRT-II complex > component VPS22 (2); Vesicle trafficking > endocytic trafficking > ESCRT-mediated sorting > ESCRT-II complex > component VPS25 (2); Vesicle trafficking > endocytic trafficking > ESCRT-mediated sorting > ESCRT-II complex > component VPS36 (2)
